Organism: Cyanoderma ruficeps. Proteins placed by automatic annotation (unreviewed entries).

Sub-pathway: protein N(6)-(lipoyl)lysine from octanoyl-[acyl-carrier-protein]
Step 1 of 2: lipoyl(octanoyl) transferase (EC 2.3.1.181). Genes: ENSCRFG00000000513.1 (A0A8C3NSA9)
  octanoyl-[ACP] + L-lysyl-[protein] = N(6)-octanoyl-L-lysyl-[protein] + holo-[ACP] + H(+) [RHEA:17665]
Step 2 of 2: lipoyl synthase (EC 2.8.1.8). Genes: LIAS (A0A8C3NYB0)
  [[Fe-S] cluster scaffold protein carrying a second [4Fe-4S](2+) cluster] + N(6)-octanoyl-L-lysyl-[protein] + 2 oxidized [2Fe-2S]-[ferredoxin] + 2 S-adenosyl-L-methionine + 4 H(+) = [[Fe-S] cluster scaffold protein] + N(6)-[(R)-dihydrolipoyl]-L-lysyl-[protein] + 4 Fe(3+) + 2 hydrogen sulfide + 2 5'-deoxyadenosine + 2 L-methionine + 2 reduced [2Fe-2S]-[ferredoxin] [RHEA:16585]

Pathway: protein lipoylation via endogenous pathway (protein modification) in Cyanoderma ruficeps.
